Pentose and glucuronate interconversion in Sphingomonas psychrotolerans

Class: Carbohydrate metabolism. Proteins placed by automatic annotation (unreviewed entries).

Member: mannonate dehydratase (EC 4.2.1.8). Genes: CVN68_04500 (A0A2K8MBR0)
  D-mannonate = 2-dehydro-3-deoxy-D-gluconate + H2O [RHEA:20097]
Member: glucuronate isomerase (EC 5.3.1.12). Genes: uxaC (CVN68_00430, A0A2K8M9V7), uxaC (CVN68_16945, A0A2K8MHW3)
  aldehydo-D-galacturonate = keto-D-tagaturonate [RHEA:27702]
  D-glucuronate = D-fructuronate [RHEA:13049]
